Lipg
Organism: Mus musculus (translated from human by orthology)
Evidence: text mining, prediction, high-throughput screens or automatic expansion of pathway diagrams; not curated as such by hand
Identifier: Q9WVG5
Protein name: Endothelial lipase

Text-mined or predicted regulation:
- Gtf3a (Transcription factor IIIA) induces transcription of Lipg [ExTRI; PMID 23102786]
- Nr1h3 (Oxysterols receptor LXR-alpha) represses transcription of Lipg [GEREDB; PMID 17644777]
- Transcription factors without a cited paper, each regulates transcription of Lipg: Batf, Bcl11a, Chd2, Ebf1, Mef2a, Mef2c, Pax5, Smc3, Sp1, Tbp [ENCODE-distal]; Cebpa, Ctcf, Egr1, Esr1, Fos, Foxa1, Gata2, Gata3, Hnf4a, Mitf, Stat1 [PAZAR, DoRothEA confidence D]